# Adrenergic signaling in cardiomyocytes - Pelecanus crispus (Dalmatian pelican)
KEGG pathway pcri04261
Organism: Pelecanus crispus (Dalmatian pelican) (Eukaryotes > Animals > Birds > other Neoaves)
Derived from the reference map by orthology, which does not show that the pathway is active here.
Class: Organismal Systems > Circulatory system

Interactions and regulation (reference wiring, genes placed by orthology):
  L-Noradrenaline activates ADRB2.
  ADRB2 activates GNAI3/GNAI1.
  GNAI3/GNAI1 activates MAPK1 and PIK3CG/PIK3R5/PIK3R6.
  PIK3CG/PIK3R5/PIK3R6 activates AKT1/AKT3.
  L-Adrenaline activates ADRB2.
  Isoproterenol activates ADRB2.
  KCNK2 binds POPDC2/POPDC3.
  3',5'-Cyclic AMP activates PRKACB and POPDC2/POPDC3.
  PRKACB activates ATP1A1 group (ATP1A1, ATP1B1, ATP1B3, ATP1B4), SLC9A1, KCNQ1/KCNE1, ATP2B2/ATP2B1/ATP2B4, SLC8A1/104031706 [SLC8A], SCN4B/104035343 [SCN5A], CACNA1S group (CACNA1S, CACNB2, CACNB4, CACNG1, CACNG3, CACNG4, CACNG5), PLN and CREB1 group (CREB1, ATF2, ATF4, CREB3, CREB3L1) by phosphorylation.
  PLN binds ATP2A2/ATP2A3.
  ADCY2 group (ADCY2, ADCY5, ADCY7, ADCY8, ADCY9) activates RAPGEF4.
  RAPGEF4 activates MAPK11 group (MAPK11, MAPK12, MAPK13, MAPK14).
  PPP2CB group (PPP2CB, PPP2CA, PPP2R2D, PPP2R2C, PPP2R2A, PPP2R3B, PPP2R3C, PPP2R5E, PPP2R5D, PPP2R5A, PPP2R5C) inhibits CACNA1S group by dephosphorylation.
  Calcium cation activates CALM1 group (CALM1, CALML4, CALM2, 104026829 [CALM], 104031942 [CALM]).
  CALM1 group activates CAMK2G/CAMK2D/CAMK2A.
  CAMK2G/CAMK2D/CAMK2A activates SCN4B/104035343 [SCN5A] and CACNA1S group by phosphorylation.
  PPP1CB/PPP1CC inhibits CACNA1S group by dephosphorylation.
  Calcium cation binds TNNC1.
  TNNC1 binds TNNT2.
  TNNT2 dissociates from ACTC1/104031825 [ACTC1]/104033361 [ACTC1].
  ACTC1/104031825 [ACTC1]/104033361 [ACTC1] binds MYL2/MYL3/MYL4.
  PPP1CB/PPP1CC activates PLN by dephosphorylation.
  CREM inhibits CREB1 group.
  L-Noradrenaline activates ADRA1A/ADRA1B.
  ADRA1A/ADRA1B activates GNAQ.
  GNAQ activates PLCB4/PLCB1/PLCB2.
  PLCB4/PLCB1/PLCB2 activates Diacylglycerol and D-myo-Inositol 1,4,5-trisphosphate.
  Diacylglycerol activates PRKCA.
  PRKCA activates MAPK1.
  MAPK1 activates RPS6KA5.
  RPS6KA5 activates CREB1 group by phosphorylation.
  L-Adrenaline activates ADRA1A/ADRA1B.
  AGT activates AGTR1/AGTR2.
  AGTR1/AGTR2 activates GNAQ.
  TPM1 group (TPM1, TPM3, TPM2, TPM4) binds ACTC1/104031825 [ACTC1]/104033361 [ACTC1].
  Calcium cation activates PRKCA.

Genes:
  ADRB2 (104037753): beta-2 adrenergic receptor [K04142]
  ADCY2 (104031366): adenylate cyclase type 2 [K08042; EC 4.6.1.1]
  ADCY5 (104024554): adenylate cyclase type 5 [K08045; EC 4.6.1.1]
  ADCY7 (104031527): adenylate cyclase type 7 [K08047; EC 4.6.1.1]
  ADCY8 (104028976): adenylate cyclase type 8 [K08048; EC 4.6.1.1]
  ADCY9 (104028600): adenylate cyclase type 9 [K08049; EC 4.6.1.1]
  POPDC2 (104029192): popeye domain-containing protein 2 isoform X1 [K26206]
  POPDC3 (104025613): popeye domain-containing protein 3 [K26207]
  KCNK2 (104027046): potassium channel subfamily K member 2-like [K04913]
  PRKACB (104025625): cAMP-dependent protein kinase catalytic subunit beta-like [K04345; EC 2.7.11.11]
  ATP1A1 (104028940): sodium/potassium-transporting ATPase subunit alpha-1 [K01539; EC 7.2.2.13]
  ATP1B1 (104031004): sodium/potassium-transporting ATPase subunit beta-1 [K01540]
  ATP1B3 (104032016): sodium/potassium-transporting ATPase subunit beta-3 [K01540]
  ATP1B4 (104033891): protein ATP1B4 [K01540]
  SLC9A1 (104038030): sodium/hydrogen exchanger 1 [K05742]
  KCNQ1 (104027302): potassium voltage-gated channel subfamily KQT member 1 [K04926]
  KCNE1 (104027799): potassium voltage-gated channel subfamily E member 1 [K04894]
  ATP2B2 (104033627): LOW QUALITY PROTEIN: plasma membrane calcium-transporting ATPase 2-like [K05850; EC 7.2.2.10]
  ATP2B1 (104035163): plasma membrane calcium-transporting ATPase 1 [K05850; EC 7.2.2.10]
  ATP2B4 (104037981): plasma membrane calcium-transporting ATPase 1-like [K05850; EC 7.2.2.10]
  SLC8A1 (104029742): sodium/calcium exchanger 1 isoform X1 [K05849]
  104031706: sodium/calcium exchanger 3 [K05849]
  104035343: sodium channel protein type 5 subunit alpha-like [K04838]
  SCN4B (104036295): sodium channel subunit beta-4 [K04848]
  CACNA1S (104028054): voltage-dependent L-type calcium channel subunit alpha-1S [K04857]
  CACNB2 (104038234): voltage-dependent L-type calcium channel subunit beta-2 [K04863]
  CACNB4 (104031437): voltage-dependent L-type calcium channel subunit beta-4 [K04865]
  CACNG1 (104030929): voltage-dependent calcium channel gamma-1 subunit isoform X1 [K04866]
  CACNG3 (104030203): LOW QUALITY PROTEIN: voltage-dependent calcium channel gamma-3 subunit [K04868]
  CACNG4 (104039038): LOW QUALITY PROTEIN: voltage-dependent calcium channel gamma-4 subunit-like [K04869]
  CACNG5 (104032675): voltage-dependent calcium channel gamma-5 subunit [K04870]
  104026829: LOW QUALITY PROTEIN: calmodulin-like [K02183]
  CALM1 (104031604): LOW QUALITY PROTEIN: calmodulin-A-like [K02183]
  CALML4 (104031718): calmodulin-like protein 4 [K02183]
  CALM2 (104031734): calmodulin [K02183]
  104031942: calmodulin, striated muscle [K02183]
  CAMK2G (104029125): calcium/calmodulin-dependent protein kinase type II subunit delta [K04515; EC 2.7.11.17]
  CAMK2D (104029451): calcium/calmodulin-dependent protein kinase type II subunit delta-like [K04515; EC 2.7.11.17]
  CAMK2A (104030259): calcium/calmodulin-dependent protein kinase type II subunit alpha [K04515; EC 2.7.11.17]
  PPP2CB (104029367): serine/threonine-protein phosphatase 2A catalytic subunit beta isoform [K04382; EC 3.1.3.16]
  PPP2CA (104039131): serine/threonine-protein phosphatase 2A catalytic subunit alpha isoform [K04382; EC 3.1.3.16]
  PPP2R2D (104033118): serine/threonine-protein phosphatase 2A 55 kDa regulatory subunit B delta isoform [K04354]
  PPP2R2C (104035068): serine/threonine-protein phosphatase 2A 55 kDa regulatory subunit B gamma isoform [K04354]
  PPP2R2A (104036387): serine/threonine-protein phosphatase 2A 55 kDa regulatory subunit B alpha isoform [K04354]
  PPP2R3B (104028174): serine/threonine-protein phosphatase 2A regulatory subunit B'' subunit beta [K11583]
  PPP2R3C (104030626): serine/threonine-protein phosphatase 2A regulatory subunit B'' subunit gamma [K11583]
  PPP2R5E (104024669): serine/threonine-protein phosphatase 2A 56 kDa regulatory subunit epsilon isoform [K11584]
  PPP2R5D (104025314): serine/threonine-protein phosphatase 2A 56 kDa regulatory subunit delta isoform isoform X1 [K11584]
  PPP2R5A (104028723): serine/threonine-protein phosphatase 2A 56 kDa regulatory subunit alpha isoform [K11584]
  PPP2R5C (104028732): serine/threonine-protein phosphatase 2A 56 kDa regulatory subunit gamma isoform [K11584]
  PPP1CB (104025441): serine/threonine-protein phosphatase PP1-beta catalytic subunit [K06269; EC 3.1.3.16]
  PPP1CC (104037435): serine/threonine-protein phosphatase PP1-gamma catalytic subunit [K06269; EC 3.1.3.16]
  TNNC1 (104037274): troponin C, slow skeletal and cardiac muscles isoform X1 [K05865]
  TNNT2 (104027737): troponin T, cardiac muscle isoform X1 [K12045]
  TPM1 (104025778): tropomyosin alpha-4 chain-like [K10373]
  TPM3 (104034810): tropomyosin alpha-3 chain isoform X1 [K09290]
  TPM2 (104038801): tropomyosin alpha-3 chain-like [K09290]
  TPM4 (104024452): tropomyosin alpha-1 chain-like [K10375]
  ACTC1 (104025962): actin, alpha cardiac muscle 1 [K12314]
  104031825: actin, alpha skeletal muscle B-like isoform X1 [K12314]
  104033361: actin, gamma-enteric smooth muscle-like [K12314]
  MYL2 (104038919): myosin regulatory light chain 2A, cardiac muscle isoform [K10351]
  MYL3 (104038614): myosin light chain 3 [K12749]
  MYL4 (104033362): myosin light chain 4 [K12750]
  PLN (104036024): cardiac phospholamban [K05852]
  ATP2A2 (104035736): LOW QUALITY PROTEIN: sarcoplasmic/endoplasmic reticulum calcium ATPase 2-like [K05853; EC 7.2.2.10]
  ATP2A3 (104037269): sarcoplasmic/endoplasmic reticulum calcium ATPase 3 [K05853; EC 7.2.2.10]
  AGT (104037881): angiotensinogen [K09821]
  AGTR1 (104026496): type-1 angiotensin II receptor [K04166]
  AGTR2 (104030793): type-2 angiotensin II receptor [K04167]
  ADRA1A (104032219): alpha-1A adrenergic receptor [K04135]
  ADRA1B (104031446): alpha-1B adrenergic receptor [K04136]
  GNAQ (104035325): guanine nucleotide-binding protein G(q) subunit alpha-like [K04634]
  PLCB4 (104027940): 1-phosphatidylinositol 4,5-bisphosphate phosphodiesterase beta-4 [K05858; EC 3.1.4.11]
  PLCB1 (104028316): 1-phosphatidylinositol 4,5-bisphosphate phosphodiesterase beta-1 [K05858; EC 3.1.4.11]
  PLCB2 (104036936): 1-phosphatidylinositol 4,5-bisphosphate phosphodiesterase beta-2 [K05858; EC 3.1.4.11]
  PRKCA (104033866): protein kinase C alpha type [K02677; EC 2.7.11.13]
  MAPK1 (104038181): mitogen-activated protein kinase 1 [K04371; EC 2.7.11.24]
  RPS6KA5 (104024934): ribosomal protein S6 kinase alpha-5 [K04445; EC 2.7.11.1]
  CREB1 (104037516): cyclic AMP-responsive element-binding protein 1 isoform X1 [K05870]
  ATF2 (104027613): cyclic AMP-dependent transcription factor ATF-2 isoform X1 [K04450]
  ATF4 (104026495): cyclic AMP-dependent transcription factor ATF-4 [K04374]
  CREB3 (104030161): cyclic AMP-responsive element-binding protein 3-like [K09048]
  CREB3L1 (104034299): cyclic AMP-responsive element-binding protein 3-like protein 1 [K09048]
  CREM (104029636): cAMP-responsive element modulator isoform X1 [K09052]
  RAPGEF4 (104035177): rap guanine nucleotide exchange factor 4-like [K04351]
  MAPK11 (104025822): mitogen-activated protein kinase 11-like [K04441; EC 2.7.11.24]
  MAPK12 (104027053): mitogen-activated protein kinase 12 [K04441; EC 2.7.11.24]
  MAPK13 (104038309): mitogen-activated protein kinase 13 [K04441; EC 2.7.11.24]
  MAPK14 (104038310): mitogen-activated protein kinase 14 [K04441; EC 2.7.11.24]
  GNAI3 (104025445): guanine nucleotide-binding protein G(k) subunit alpha [K04630]
  GNAI1 (104038763): guanine nucleotide-binding protein G(i) subunit alpha-1 [K04630]
  PIK3CG (104028945): LOW QUALITY PROTEIN: phosphatidylinositol 4,5-bisphosphate 3-kinase catalytic subunit gamma isoform [K21289; EC 2.7.1.153]
  PIK3R5 (104027551): phosphoinositide 3-kinase regulatory subunit 5 [K21290]
  PIK3R6 (104029311): phosphoinositide 3-kinase regulatory subunit 6 [K21290]
  AKT1 (104030418): RAC-alpha serine/threonine-protein kinase [K04456; EC 2.7.11.1]
  AKT3 (104032465): RAC-gamma serine/threonine-protein kinase isoform X1 [K04456; EC 2.7.11.1]
